# Ribosome biogenesis in eukaryotes - Colletes gigas
KEGG pathway cgig03008
Organism: Colletes gigas (Eukaryotes > Animals > Insects > Hymenoptera)
Genes are placed on KEGG's reference pathway by orthology. The organism may not use every step.
Class: Genetic Information Processing > Translation

[Genes]
Pop1 (122403719): ribonucleases P/MRP protein subunit POP1 [K01164; EC 3.1.26.5]
122404375: small subunit 18S ribosomal RNA [K01979]
122404081: large subunit 5S ribosomal RNA [K01981]
CkIIalpha (122404660): casein kinase II subunit alpha isoform X1 [K03097; EC 2.7.11.1]
CkIIbeta (122398203): casein kinase II subunit beta [K03115]
eIF6 (122399775): translation initiation factor 6 [K03264]
Pop5 (122398696): ribonuclease P/MRP protein subunit POP5 [K03537; EC 3.1.26.5]
Pop4 (122402307): ribonuclease P protein subunit p29 isoform X1 [K03538; EC 3.1.26.5]
Rpp30 (122398735): ribonuclease P protein subunit p30 [K03539; EC 3.1.26.5]
drosha (122398333): ribonuclease 3 isoform X1 [K03685; EC 3.1.26.3]
Non1 (122398045): nucleolar GTP-binding protein [K06943]
RIOK1 (122400025): serine/threonine-protein kinase RIO1-like [K07178; EC 2.7.11.1]
RIOK2 (122402436): serine/threonine-protein kinase rio2 [K07179; EC 2.7.11.1]
Nmd3 (122402362): 60S ribosomal export protein NMD3 [K07562]
Ran (122397292): GTP-binding nuclear protein Ran [K07936]
Rtc1 (122400279): RNA 3'-terminal phosphate cyclase-like protein [K11108]
Gar1 (122395688): H/ACA ribonucleoprotein complex subunit 1 [K11128]
NHP2 (122394802): H/ACA ribonucleoprotein complex subunit 2 [K11129]
Nop10 (122400374): H/ACA ribonucleoprotein complex subunit 3 [K11130]
Nop60B (122398095): H/ACA ribonucleoprotein complex subunit 4 [K11131; EC 5.4.99.-]
122401581: RNA-binding protein NOB1 [K11883]
pcm (122401241): 5'-3' exoribonuclease 1 [K12618; EC 3.1.13.-]
Rat1 (122399267): 5'-3' exoribonuclease 2 [K12619; EC 3.1.13.-]
hoip (122397181): U4/U6 small nuclear ribonucleoprotein SNU13 [K12845]
Nxt1 (122399681): NTF2-related export protein 1/2 [K14285]
emb (122399772): exportin-1 [K14290]
122401903: small nucleolar RNA U3 [K14483]
l(1)G0020 (122399509): N-acetyltransferase 10 [K14521; EC 2.3.1.-]
122398251: uncharacterized protein LOC122398251 [K14523; EC 3.1.26.5]
Rpp25 (122400856): ribonuclease P protein subunit p25-like protein [K14525; EC 3.1.26.5]
Rpp20 (122395796): ribonuclease P protein subunit p20 [K14527; EC 3.1.26.5]
122401580: ribonuclease P protein subunit p40-like isoform X1 [K14530; EC 3.1.26.5]
122401479: ribosome assembly protein 1 [K14536; EC 3.6.5.-]
Ns2 (122400053): nuclear GTP-binding protein [K14537]
Ns1 (122395761): nuclear GTP-binding protein [K14538]
Ns3 (122396496): large subunit GTPase 1 [K14539; EC 3.6.1.-]
Mat89Ba (122397874): U3 small nucleolar RNA-associated protein 22 [K14544]
122404133: ribosomal RNA-processing protein 7 [K14545]
122403331: U3 small nucleolar RNA-associated protein 5 [K14546]
l(3)72Dn (122402036): U3 small nucleolar RNA-associated protein 4 [K14548]
122402898: U3 small nucleolar RNA-associated protein 15 [K14549]
l(2)k09022 (122405425): U3 small nucleolar RNA-associated protein 10 [K14550]
l(2)05287 (122398591): NET1-associated nuclear protein 1 (U3 small nucleolar RNA-associated protein 17) [K14552]
wcd (122403116): U3 small nucleolar RNA-associated protein 18 [K14553]
122399062: U3 small nucleolar RNA-associated protein 21 [K14554]
122397236: U3 small nucleolar RNA-associated protein 13 [K14555]
122403532: U3 small nucleolar RNA-associated protein 12 [K14556]
122395013: U3 small nucleolar RNA-associated protein 6 [K14557]
122401491: periodic tryptophan protein 2 [K14558]
122396171: U3 small nucleolar RNA-associated protein MPP10 [K14559]
122405388: U3 small nucleolar ribonucleoprotein protein IMP3 [K14560]
122402371: U3 small nucleolar ribonucleoprotein protein IMP4 [K14561]
Fib (122397626): rRNA 2'-O-methyltransferase fibrillarin [K14563; EC 2.1.1.-]
Nop56 (122403594): nucleolar protein 56 [K14564]
nop5 (122399327): nucleolar protein 58 [K14565]
Bka (122399964): U3 small nucleolar RNA-associated protein 24 [K14566]
122397153: U3 small nucleolar RNA-associated protein 14 [K14567]
122398520: ribosomal RNA small subunit methyltransferase NEP1 [K14568; EC 2.1.1.260]
122398467: ribosome biogenesis protein BMS1 [K14569]
Rexo5 (122395433): RNA exonuclease 5 isoform X1 [K14570; EC 3.1.-.-]
smid (122397038): ribosome biogenesis ATPase [K14571]
122401236: midasin [K14572]
122401441: nucleolar protein 4 [K14573]
Sbds (122396507): ribosome maturation protein SDO1 [K14574]
122405389: ATPase family gene 2 protein homolog A [K14575]
Ak6 (122400359): adenylate kinase isoenzyme 6 [K18532; EC 2.7.4.3]
